Organism: Arabidopsis thaliana. PlantSEED functional roles with their genes and reactions.

Acetyl-CoA acetyltransferase (EC 2.3.1.9) [peroxisome, cytosol]
  genes: PKT4 (AT1G04710), KAT5 (AT5G48880), AACT1 (AT5G47720), ACAT2 (AT5G48230), PKT3 (AT2G33150)
  2 Acetyl-CoA <=> CoA + Acetoacetyl-CoA
  localisation of AT5G47720: SUBA: GFP: cytosol; MS: peroxisome; PPDB: curated and targetP: cytosol; Predotar: elsewhere; WolfPsort: chlo: 10, cyto: 3; No signal peptide
  localisation of AT5G48230: SUBA: GFP: cytosol; MS: peroxisome; PPDB: curated and targetP: cytosol; Predotar: elsewhere; WolfPsort:  cyto: 6, chlo: 5, pero: 2; No signal peptide (PMID:22332816)
  localisation of AT5G48880: SUBA: GFP: cytosol; MS: peroxisome; PPDB: curated peroxisome and targetP: cytosol; Predotar: elsewhere; WolfPsort: cyto: 9, cysk: 1.5, cysk_nucl: 1.5, chlo: 1, mito: 1; No signal peptide (PMID:20463027)
  localisation of AT2G33150: SUBA: GFP peroxisome and MS peroxisome and mito mainly; PPDB: curated peroxisome and mito; TargetP: mito; Predotar: elsewhere; WolfPsort:  cyto: 9, pero: 3, nucl: 1.5, cysk_nucl: 1.5; No signal peptide
Hydroxymethylglutaryl-CoA synthase (EC 2.3.3.10) [cytosol]
  genes: HMGS (AT4G11820)
  H2O + Acetyl-CoA + Acetoacetyl-CoA => CoA + H+ + HMG-CoA
  localisation of AT4G11820: PPDB: targetP: cytosol; Predotar: ER and elsewhere; WolfPsort: cyto: 8, chlo: 4, mito: 1; No signal peptide (PMID:8566777 )
Hydroxymethylglutaryl-CoA reductase (EC 1.1.1.34) [cytosol, endoplasmic reticulum]
  genes: HMG2 (AT2G17370), HMG1 (AT1G76490)
  2 NADP + CoA + Mevalonic acid <=> 2 NADPH + 2 H+ + HMG-CoA
  localisation of AT1G76490: SUBA: GFP: endoplasmic reticulum; PPDB: curated ER and membrane; Predotar: elsewhere; WolfPsort: chlo_mito: 5, chlo: 4.5, mito: 4.5, nucl: 2, plas: 2; No signal peptide (PMID:8302869)
  localisation of AT2G17370: PPDB: microsomal, ER curated; Predotar: elsewhere; WolfPsort: E.R.: 6, cyto: 5, chlo: 1, nucl: 1; Has signal peptide (PMID:8302869)
Mevalonate kinase (EC 2.7.1.36) [cytosol]
  genes: MK (AT5G27450)
  ATP + Mevalonic acid <=> ADP + H+ + 5-phosphomevalonate
  localisation of AT5G27450: SUBA: GFP cytosol; PPDB: targetP cytosol; Predotar: elsewhere and ER; WolfPsort:   nucl: 9, chlo: 1, mito: 1, vacu: 1, E.R.: 1; No signal peptide. Predicitions all all over the place,but GFP is more reliable for cytosol
Phosphomevalonate kinase (EC 2.7.4.2) [cytosol, peroxisome]
  genes: AT1G31910
  ATP + H+ + 5-phosphomevalonate <=> ADP + 5-diphosphomevalonate
  localisation of AT1G31910: SUBA: GFP cytosol and peroxisome; PPDB: targetP cytosol; Predotar: elsewhere and ER; WolfPsort: E.R.: 4.5, E.R._plas: 4.5, plas: 3.5, chlo: 3, mito: 1, vacu: 1; No signal peptide
  localisation of AT1G31910: SUBA: GFP cytosol and peroxisome; PPDB: targetP cytosol; Predotar: elsewhere and ER; WolfPsort: E.R.: 4.5, E.R._plas: 4.5, plas: 3.5, chlo: 3, mito: 1, vacu: 1; No signal peptide
Diphosphomevalonate decarboxylase (EC 4.1.1.33) [peroxisome, cytosol]
  genes: MVD1 (AT2G38700), AT3G54250
  ATP + 5-diphosphomevalonate => ADP + Phosphate + CO2 + H+ + Isopentenyldiphosphate
  localisation of AT3G54250: PPDB: targetP: cytosol; Predotar: elsewhere; WolfPsort: cyto: 6, chlo: 5, nucl: 2; No signal peptide
  localisation of AT2G38700: SUBA: GFP: peroxisome; PPDB: targetP: cytosol; Predotar: elsewhere; WolfPsort: cyto: 6, nucl: 2, E.R.: 2, chlo: 1, mito: 1, plas: 1; No signal peptide
Isopentenyl-diphosphate delta-isomerase (EC 5.3.3.2) [cytosol, plastid, mitochondria]
  genes: IPP1 (AT5G16440), IPP2 (AT3G02780)
  Isopentenyldiphosphate <=> DMAPP
  localisation of AT5G16440: SUBA: MS plastid; PPDB: curated, plastid and cytosol and targetP plastid;  Predotar and WolfPsort: plastid; Has signal peptide; Lit: GFP long transcript plastid mainly, some mito (PMID:18988695)
  localisation of AT3G02780: SUBA: GFP and MS plastid and mito; PPDB: curated mito and cytosol and targetP plastid; Predotar: elsewhere and mito; WolfPsort: plastid; No signal peptide; GFP of short transcript s located to peroxisome, while long transcript is located  mainly in mito and some to plastid [PMID:18988695] (PMID:18988695)
  localisation of AT5G16440: SUBA: MS plastid, multiple results; PPDB: curated: plastid and cytosol; targetP: cytosol; Predotar and WolfPsort: plastid; No signal peptide (PMID:18988695)
  localisation of AT3G02780: SUBA: GFP and MS mito and plastid; PPDB: curated mito and cytosol; Predotar: ER and elsewhere; WolfPsort: cyto: 8, chlo: 4, mito: 1; No signal peptide  (PMID:18319397)

PlantSEED subsystem: Isoprenoid biosynthesis, mevalonate branch.
Class: Cofactors
MetaCyc pathways covered: mevalonate pathway I